3-deoxy-D-manno-octulosonate biosynthesis in Marinomonas balearica

Class: Carbohydrate biosynthesis. Proteins placed by automatic annotation (unreviewed entries).

Sub-pathway: 3-deoxy-D-manno-octulosonate from D-ribulose 5-phosphate
Step 2 of 3: 3-deoxy-8-phosphooctulonate synthase (EC 2.5.1.55). Genes: kdsA (DFP79_2774, A0A4V3CG35)
  D-arabinose 5-phosphate + phosphoenolpyruvate + H2O = 3-deoxy-alpha-D-manno-2-octulosonate-8-phosphate + phosphate [RHEA:14053]
